MapMan bin: Chromatin organisation > nucleosome remodeling > other chromatin remodeling activities
Species: Trifolium pratense
Database: MapMan bin assignment (PLAZA 5.0)
Identifier: 12.4.8
Parent bin: Chromatin organisation > nucleosome remodeling
Child terms with annotated genes: Chromatin organisation > nucleosome remodeling > other chromatin remodeling activities > Rad54-like group (2); Chromatin organisation > nucleosome remodeling > other chromatin remodeling activities > SSO1653-like group (6); Chromatin organisation > nucleosome remodeling > other chromatin remodeling activities > Rad5/16-like group (5); Chromatin organisation > nucleosome remodeling > other chromatin remodeling activities > SMARCAL1-like group (2)

Chromatin organisation > nucleosome remodeling > other chromatin remodeling activities > Rad54-like group (2):
- TPR.G21597
- TPR.G26620

Chromatin organisation > nucleosome remodeling > other chromatin remodeling activities > SSO1653-like group (6):
- TPR.G17827
- TPR.G29256
- TPR.G31923
- TPR.G33913
- TPR.G37376
- TPR.G5864

Chromatin organisation > nucleosome remodeling > other chromatin remodeling activities > Rad5/16-like group (5):
TPR.G32371, TPR.G16098, TPR.G4677, TPR.G4136, TPR.G36760

Chromatin organisation > nucleosome remodeling > other chromatin remodeling activities > SMARCAL1-like group (2):
TPR.G12256, TPR.G12547
